Organism: Musicola paradisiaca Ech703. Proteins placed by automatic annotation (unreviewed entries).

Member: glucosamine-1-phosphate N-acetyltransferase (EC 2.3.1.157); UDP-N-acetylglucosamine diphosphorylase (EC 2.7.7.23). Genes: glmU (Dd703_3997, C6C6E0)
  alpha-D-glucosamine 1-phosphate + acetyl-CoA = N-acetyl-alpha-D-glucosamine 1-phosphate + CoA + H(+) [RHEA:13725]
  N-acetyl-alpha-D-glucosamine 1-phosphate + UTP + H(+) = UDP-N-acetyl-alpha-D-glucosamine + diphosphate [RHEA:13509]

Pathway: LPS lipid A biosynthesis (bacterial outer membrane biogenesis) in Musicola paradisiaca Ech703.
